L-lysine degradation via saccharopine pathway in Sipha flava

Class: Amino-acid degradation. Proteins placed by automatic annotation (unreviewed entries).

Other members. Genes: LOC112680954 (A0A2S2Q0X5), LOC112681693 (A0A8B8FAD5)
